Organism: Aporhodopirellula sallentina SM41. Proteins placed by automatic annotation (unreviewed entries).

Member: thymidylate synthase (EC 2.1.1.45). Genes: thyA (RSSM_02225, M5U4G7)
  dUMP + (6R)-5,10-methylene-5,6,7,8-tetrahydrofolate = 7,8-dihydrofolate + dTMP [RHEA:12104]

Pathway: dTTP biosynthesis (pyrimidine metabolism) in Aporhodopirellula sallentina SM41.
